Organism: Osmerus mordax. Proteins placed by automatic annotation (unreviewed entries).

Sub-pathway: D-glyceraldehyde 3-phosphate and beta-D-fructose 6-phosphate from D-ribose 5-phosphate and D-xylulose 5-phosphate (non-oxidative stage)
Step 2 of 3: transaldolase (EC 2.2.1.2). Genes: TALDO (C1BIU7)
  D-sedoheptulose 7-phosphate + D-glyceraldehyde 3-phosphate = D-erythrose 4-phosphate + beta-D-fructose 6-phosphate [RHEA:17053]

Sub-pathway: D-ribulose 5-phosphate from D-glucose 6-phosphate (oxidative stage)
Step 2 of 3: 6-phosphogluconolactonase (EC 3.1.1.31). Genes: 6PGL (C1BLR6)
  6-phospho-D-glucono-1,5-lactone + H2O = 6-phospho-D-gluconate + H(+) [RHEA:12556]
Step 3 of 3: phosphogluconate dehydrogenase (NADP(+)-dependent, decarboxylating) (EC 1.1.1.44). Genes: 6PGD (C1BJ08)
  6-phospho-D-gluconate + NADP(+) = D-ribulose 5-phosphate + CO2 + NADPH [RHEA:10116]

Not placed at a step:
Other members. Genes: RPIA (C1BIL8)

Pathway: pentose phosphate pathway (carbohydrate degradation) in Osmerus mordax.
